Integrated stress response (ISR) signaling pathway - Hymenobacter sediminicola
KEGG pathway hsk04156
Organism: Hymenobacter sediminicola (Prokaryotes > Bacteria > Bacteroidota > Hymenobacter)
The steps and any description are KEGG's general ones. This genome's genes are matched to them by orthology.
Only part of this genome's gene assignments is listed here.
Class: Cellular Processes > Cell growth and death

## Genes
- dnaK (H4317_14095): molecular chaperone DnaK [K04043]
- groL (H4317_08735): chaperonin GroEL [K04077; EC 5.6.1.7]
- htpG (H4317_17805): molecular chaperone HtpG [K04079]
